# Thermogenesis - Colobus angolensis palliatus (Angola colobus)
KEGG pathway cang04714
Organism: Colobus angolensis palliatus (Angola colobus) (Eukaryotes > Animals > Mammals > Primates)
Derived from the reference map by orthology, which does not show that the pathway is active here.
Class: Organismal Systems > Environmental adaptation

Interactions and regulation (reference wiring, genes placed by orthology):
  Triiodothyronine indirectly inhibits PRKAA2 group (PRKAA2, PRKAA1, PRKAB1, PRKAB2, PRKAG3, PRKAG1, PRKAG2).
  PRKAA2 group indirectly inhibits L-Noradrenaline.
  L-Noradrenaline activates ADRB3.
  ADRB3 activates 105506399 [GNAS]/105506400 [GNAS].
  105506399 [GNAS]/105506400 [GNAS] activates ADCY1 group (ADCY1, ADCY2, ADCY3, ADCY4, ADCY5, ADCY6, ADCY7, ADCY8, ADCY9, ADCY10).
  ADCY1 group activates 3',5'-Cyclic AMP.
  3',5'-Cyclic AMP activates PRKACG/PRKACA/PRKACB.
  PRKACG/PRKACA/PRKACB activates PLIN1, LIPE, CREB1 group (CREB1, CREB3L4, CREB3L2, CREB3L3, CREB3, CREB3L1, CREB5), KDM3B/KDM3A and MAP3K5 by phosphorylation.
  MAP3K5 activates MAP2K3 by phosphorylation.
  MAP2K3 activates MAPK11 group (MAPK11, MAPK12, MAPK14, MAPK13) by phosphorylation.
  MAPK11 group activates PPARGC1A and ATF2 by phosphorylation.
  PPARGC1A induces expression of UCP1.
  ATF2 induces expression of PPARGC1A, FGF21, ZNF516 and UCP1.
  ZNF516 binds KDM1A.
  KDM3B/KDM3A binds SMARCA4 group (SMARCA4, SMARCA2, SMARCB1, SMARCC2, SMARCC1, SMARCD1, SMARCD3, SMARCD2, SMARCE1, ACTB, ACTG1, ACTL6A, ACTL6B, ARID1B, ARID1A, DPF3, DPF1, 105527739 [ACTB_G1]) and PPARG.
  KDM3B/KDM3A induces expression of UCP1.
  SMARCA4 group binds PPARG.
  CREB1 group induces expression of ZNF516 and UCP1.
  PLIN1 acts indirectly on LIPE.
  Anandamide activates CNR1.
  CNR1 inhibits ADCY1 group.
  2-Arachidonoylglycerol activates CNR1.
  PRDM16 binds ZNF516 and KDM1A.
  Nicotine indirectly inhibits PRKAA2 group.
  Estradiol-17beta indirectly inhibits PRKAA2 group.
  GCG indirectly inhibits PRKAA2 group.
  BMP8B/105521177 [BMP8] indirectly inhibits PRKAA2 group.
  Fatty acid activates UCP1.
  FGF21 activates FGFR1.
  FGFR1 activates FRS2.
  FRS2 activates GRB2.
  GRB2 activates SOS1/SOS2.
  SOS1/SOS2 activates HRAS group (HRAS, KRAS, NRAS, 105504520 [NRAS]).
  HRAS group indirectly activates RPS6KA2 group (RPS6KA2, RPS6KA3, RPS6KA6, RPS6KA1).
  RPS6KA2 group inhibits TSC1/TSC2 by phosphorylation.
  TSC1/TSC2 inhibits RHEB.
  RHEB activates RPTOR, MTOR and MLST8.
  MTOR binds MLST8.
  MTOR activates RPS6KB2/RPS6KB1 by phosphorylation.
  RPS6KB2/RPS6KB1 activates 105503463 [RP-S6e]/105515431 [RP-S6e] by phosphorylation.
  105503463 [RP-S6e]/105515431 [RP-S6e] induces expression of UCP1 and FGF21.
  RPTOR binds MTOR.
  KLB binds FGFR1.
  NPR1 activates 3',5'-Cyclic GMP.
  3',5'-Cyclic GMP activates PRKG1/PRKG2.
  PRKG1/PRKG2 activates PLIN1, LIPE and MAPK11 group by phosphorylation.
  AKT1S1 inhibits RPTOR and MTOR.

Genes:
  105519700: LOW QUALITY PROTEIN: succinate dehydrogenase [ubiquinone] flavoprotein subunit, mitochondrial-like [K00234; EC 1.3.5.1]
  SDHB (105506040): succinate dehydrogenase [ubiquinone] iron-sulfur subunit, mitochondrial [K00235; EC 1.3.5.1]
  105513932: succinate dehydrogenase cytochrome b560 subunit, mitochondrial-like isoform X1 [K00236]
  SDHC (105522928): succinate dehydrogenase cytochrome b560 subunit, mitochondrial isoform X1 [K00236]
  105525991: succinate dehydrogenase cytochrome b560 subunit, mitochondrial isoform X1 [K00236]
  SDHD (105501018): succinate dehydrogenase [ubiquinone] cytochrome b small subunit, mitochondrial isoform X1 [K00237]
  105524170: succinate dehydrogenase [ubiquinone] cytochrome b small subunit, mitochondrial-like isoform X1 [K00237]
  105516834: cytochrome b-c1 complex subunit Rieske, mitochondrial [K00411; EC 7.1.1.8]
  105508982: cytochrome c1, heme protein, mitochondrial [K00413]
  105509729: cytochrome b-c1 complex subunit 1, mitochondrial [K00414]
  105504455: cytochrome b-c1 complex subunit 2, mitochondrial [K00415]
  105515052: cytochrome b-c1 complex subunit 6, mitochondrial isoform X1 [K00416]
  105508194: cytochrome b-c1 complex subunit 7 isoform X1 [K00417]
  105518199: cytochrome b-c1 complex subunit 8 [K00418]
  105522986: cytochrome b-c1 complex subunit 9 isoform X1 [K00419]
  105527626: cytochrome b-c1 complex subunit 10 [K00420]
  MGLL (105517957): monoglyceride lipase isoform X1 [K01054; EC 3.1.1.23]
  ACSL5 (105501800): LOW QUALITY PROTEIN: long-chain-fatty-acid--CoA ligase 5 [K01897; EC 6.2.1.3]
  ACSL6 (105518177): long-chain-fatty-acid--CoA ligase 6 isoform X1 [K01897; EC 6.2.1.3]
  ACSL4 (105518622): long-chain-fatty-acid--CoA ligase 4 isoform X1 [K01897; EC 6.2.1.3]
  ACSL3 (105518788): long-chain-fatty-acid--CoA ligase 3 [K01897; EC 6.2.1.3]
  ACSL1 (105524340): long-chain-fatty-acid--CoA ligase 1 isoform X1 [K01897; EC 6.2.1.3]
  ATP5PB (105505366): ATP synthase F(0) complex subunit B1, mitochondrial [K02127]
  ATP5MC2 (105503561): ATP synthase F(0) complex subunit C2, mitochondrial [K02128]
  105511108: ATP synthase F(0) complex subunit C2, mitochondrial [K02128]
  ATP5MC3 (105513159): ATP synthase F(0) complex subunit C3, mitochondrial isoform X1 [K02128]
  ATP5MC1 (105524581): ATP synthase F(0) complex subunit C1, mitochondrial isoform X1 [K02128]
  105527650: ATP synthase F(0) complex subunit C1, mitochondrial-like [K02128]
  ATP5ME (105508059): F-type H+-transporting ATPase subunit e [K02129]
  105518132: ATP synthase subunit f, mitochondrial-like [K02130]
  ATP5PF (105500818): ATP synthase-coupling factor 6, mitochondrial isoform X1 [K02131]
  ATP5F1A (105517020): ATP synthase subunit alpha, mitochondrial [K02132]
  ATP5F1B (105500537): ATP synthase subunit beta, mitochondrial [K02133; EC 7.1.2.2]
  ATP5F1D (105527618): ATP synthase subunit delta, mitochondrial [K02134]
  ATP5F1E (105506396): ATP synthase subunit epsilon, mitochondrial [K02135]
  ATP5F1C (105518584): ATP synthase subunit gamma, mitochondrial isoform X1 [K02136]
  ATP5PO (105517510): ATP synthase subunit O, mitochondrial isoform X1 [K02137]
  ATP5PD (105511649): ATP synthase subunit d, mitochondrial isoform X1 [K02138]
  ATP5MG (105501094): F-type H+-transporting ATPase subunit g [K02140]
  105518055: F-type H+-transporting ATPase subunit g [K02140]
  105505410: protoheme IX farnesyltransferase, mitochondrial [K02257; EC 2.5.1.141]
  105520138: cytochrome c oxidase assembly protein subunit 11 [K02258]
  COX15 (105507155): cytochrome c oxidase assembly protein COX15 homolog isoform X1 [K02259; EC 1.17.99.9]
  105510734: cytochrome c oxidase assembly protein subunit 17 [K02260]
  105501906: cytochrome c oxidase subunit 4 isoform 1, mitochondrial [K02263]
  105524728: cytochrome c oxidase subunit 4 isoform 2, mitochondrial [K02263]
  105505215: cytochrome c oxidase subunit 5A, mitochondrial [K02264]
  105522124: cytochrome c oxidase subunit 5B, mitochondrial [K02265]
  105509711: cytochrome c oxidase subunit 6A1, mitochondrial [K02266]
  105516361: cytochrome c oxidase subunit 6A1, mitochondrial [K02266]
  105504864: cytochrome c oxidase subunit 6B2 [K02267]
  105524379: LOW QUALITY PROTEIN: cytochrome c oxidase subunit 6B1-like [K02267]
  105504339: cytochrome c oxidase subunit 6C [K02268]
  COX7A2L (105507432): cytochrome c oxidase subunit 7A-related protein, mitochondrial isoform X1 [K02270]
  105512479: LOW QUALITY PROTEIN: cytochrome c oxidase subunit 7A2, mitochondrial [K02270]
  105512577: cytochrome c oxidase subunit 7A2, mitochondrial [K02270]
  105516433: cytochrome c oxidase subunit 7A1, mitochondrial [K02270]
  105501404: cytochrome c oxidase subunit 7B2, mitochondrial [K02271]
  105512711: cytochrome c oxidase subunit 7B, mitochondrial [K02271]
  105515614: cytochrome c oxidase subunit 7B, mitochondrial isoform X1 [K02271]
  105518054: cytochrome c oxidase subunit 7C, mitochondrial [K02272]
  105512225: cytochrome c oxidase subunit 8A, mitochondrial [K02273]
  105518525: cytochrome c oxidase subunit 8C, mitochondrial [K02273]
  HRAS (105503192): GTPase HRas isoform X1 [K02833]
  105503463: 40S ribosomal protein S6 [K02991]
  105515431: 40S ribosomal protein S6-like [K02991]
  SOS1 (105507449): son of sevenless homolog 1 [K03099]
  SOS2 (105522392): son of sevenless homolog 2 isoform X1 [K03099]
  NDUFS1 (105517371): NADH-ubiquinone oxidoreductase 75 kDa subunit, mitochondrial isoform X1 [K03934; EC 7.1.1.2]
  105522939: NADH dehydrogenase [ubiquinone] iron-sulfur protein 2, mitochondrial [K03935; EC 7.1.1.2]
  NDUFS3 (105527142): NADH dehydrogenase [ubiquinone] iron-sulfur protein 3, mitochondrial [K03936; EC 7.1.1.2]
  NDUFS4 (105509861): NADH dehydrogenase [ubiquinone] iron-sulfur protein 4, mitochondrial [K03937]
  105502042: NADH dehydrogenase [ubiquinone] iron-sulfur protein 5-like [K03938]
  105510340: NADH dehydrogenase [ubiquinone] iron-sulfur protein 5-like [K03938]
  NDUFS5 (105521180): NADH dehydrogenase [ubiquinone] iron-sulfur protein 5 [K03938]
  105525778: NADH dehydrogenase [ubiquinone] iron-sulfur protein 5-like [K03938]
  NDUFS6 (105519689): NADH dehydrogenase [ubiquinone] iron-sulfur protein 6, mitochondrial [K03939]
  NDUFS7 (105527622): NADH dehydrogenase [ubiquinone] iron-sulfur protein 7, mitochondrial isoform X1 [K03940; EC 7.1.1.2]
  NDUFS8 (105512074): NADH dehydrogenase [ubiquinone] iron-sulfur protein 8, mitochondrial isoform X1 [K03941; EC 7.1.1.2]
  NDUFV1 (105512080): NADH dehydrogenase [ubiquinone] flavoprotein 1, mitochondrial isoform X1 [K03942; EC 7.1.1.2]
  NDUFV2 (105507893): NADH dehydrogenase [ubiquinone] flavoprotein 2, mitochondrial isoform X1 [K03943; EC 7.1.1.2]
  NDUFV3 (105520391): NADH dehydrogenase [ubiquinone] flavoprotein 3, mitochondrial isoform X1 [K03944]
  NDUFA1 (105513232): NADH dehydrogenase [ubiquinone] 1 alpha subcomplex subunit 1 [K03945]
  105510439: NADH dehydrogenase [ubiquinone] 1 alpha subcomplex subunit 2 [K03946]
  105519313: NADH dehydrogenase [ubiquinone] 1 alpha subcomplex subunit 2-like [K03946]
  NDUFA3 (105504891): NADH dehydrogenase [ubiquinone] 1 alpha subcomplex subunit 3 [K03947]
  105505706: NADH dehydrogenase [ubiquinone] 1 alpha subcomplex subunit 3-like [K03947]
  COXFA4L2 (105500514): NADH dehydrogenase [ubiquinone] 1 alpha subcomplex subunit 4-like 2 [K03948]
  105511599: cytochrome c oxidase subunit NDUFA4 [K03948]
  COXFA4 (105512530): cytochrome c oxidase subunit NDUFA4 [K03948]
  105520322: cytochrome c oxidase subunit NDUFA4 [K03948]
  105501598: NADH dehydrogenase [ubiquinone] 1 alpha subcomplex subunit 5-like isoform X1 [K03949]
  105508433: NADH dehydrogenase [ubiquinone] 1 alpha subcomplex subunit 5-like [K03949]
  NDUFA5 (105508548): NADH dehydrogenase [ubiquinone] 1 alpha subcomplex subunit 5 isoform X1 [K03949]
  NDUFA6 (105514019): NADH dehydrogenase [ubiquinone] 1 alpha subcomplex subunit 6 [K03950]
  NDUFA8 (105501423): NADH dehydrogenase [ubiquinone] 1 alpha subcomplex subunit 8 isoform X1 [K03952]
  NDUFA9 (105518520): NADH dehydrogenase [ubiquinone] 1 alpha subcomplex subunit 9, mitochondrial [K03953]
  NDUFA10 (105502896): NADH dehydrogenase [ubiquinone] 1 alpha subcomplex subunit 10, mitochondrial isoform X1 [K03954]
  105513706: acyl carrier protein, mitochondrial-like [K03955]
  NDUFAB1 (105523503): acyl carrier protein, mitochondrial [K03955]
  NDUFA11 (105512869): NADH dehydrogenase [ubiquinone] 1 alpha subcomplex subunit 11 [K03956]
  NDUFB1 (105517293): NADH dehydrogenase [ubiquinone] 1 beta subcomplex subunit 1 [K03957]
  105510354: NADH dehydrogenase [ubiquinone] 1 beta subcomplex subunit 2, mitochondrial-like [K03958]
  NDUFB2 (105511180): NADH dehydrogenase [ubiquinone] 1 beta subcomplex subunit 2, mitochondrial isoform X1 [K03958]
  NDUFB3 (105517412): NADH dehydrogenase [ubiquinone] 1 beta subcomplex subunit 3 [K03959]
  105525981: NADH dehydrogenase [ubiquinone] 1 beta subcomplex subunit 3-like [K03959]
  NDUFB4 (105510744): NADH dehydrogenase [ubiquinone] 1 beta subcomplex subunit 4 [K03960]
  105516559: NADH dehydrogenase [ubiquinone] 1 beta subcomplex subunit 4-like [K03960]
  105519986: NADH dehydrogenase [ubiquinone] 1 beta subcomplex subunit 4-like [K03960]
  105520900: LOW QUALITY PROTEIN: NADH dehydrogenase [ubiquinone] 1 beta subcomplex subunit 4-like [K03960]
  NDUFB5 (105522269): NADH dehydrogenase [ubiquinone] 1 beta subcomplex subunit 5, mitochondrial [K03961]
  NDUFB6 (105516443): NADH dehydrogenase [ubiquinone] 1 beta subcomplex subunit 6 isoform X1 [K03962]
  NDUFB7 (105519753): LOW QUALITY PROTEIN: NADH dehydrogenase [ubiquinone] 1 beta subcomplex subunit 7 [K03963]
  105523897: NADH dehydrogenase [ubiquinone] 1 beta subcomplex subunit 7 [K03963]
  105500535: NADH dehydrogenase [ubiquinone] 1 beta subcomplex subunit 8, mitochondrial-like [K03964]
  NDUFB8 (105507139): NADH dehydrogenase [ubiquinone] 1 beta subcomplex subunit 8, mitochondrial isoform X1 [K03964]
  NDUFB9 (105516921): NADH dehydrogenase [ubiquinone] 1 beta subcomplex subunit 9 isoform X1 [K03965]
  NDUFB10 (105526425): NADH dehydrogenase [ubiquinone] 1 beta subcomplex subunit 10 [K03966]
  NDUFC1 (105513709): NADH dehydrogenase [ubiquinone] 1 subunit C1, mitochondrial [K03967]
  105509624: NADH dehydrogenase [ubiquinone] 1 subunit C2 isoform X1 [K03968]
  ADRB3 (105525168): adrenergic receptor beta-3 [K04143]
  CNR1 (105511720): cannabinoid receptor 1 [K04277]
  PRKACG (105516624): cAMP-dependent protein kinase catalytic subunit gamma [K04345; EC 2.7.11.11]
  PRKACA (105519745): cAMP-dependent protein kinase catalytic subunit alpha isoform X1 [K04345; EC 2.7.11.11]
  PRKACB (105521806): cAMP-dependent protein kinase catalytic subunit beta isoform X1 [K04345; EC 2.7.11.11]
  FGFR1 (105525157): LOW QUALITY PROTEIN: fibroblast growth factor receptor 1 [K04362; EC 2.7.10.1]
  GRB2 (105513930): growth factor receptor-bound protein 2 [K04364]
  RPS6KA2 (105506706): ribosomal protein S6 kinase alpha-2 isoform X1 [K04373; EC 2.7.11.1]
  RPS6KA3 (105510419): ribosomal protein S6 kinase alpha-3 isoform X1 [K04373; EC 2.7.11.1]
  RPS6KA6 (105519558): ribosomal protein S6 kinase alpha-6 isoform X1 [K04373; EC 2.7.11.1]
  RPS6KA1 (105521370): ribosomal protein S6 kinase alpha-1 [K04373; EC 2.7.11.1]
  MAP3K5 (105526172): mitogen-activated protein kinase kinase kinase 5 [K04426; EC 2.7.11.25]
  MAP2K3 (105526517): dual specificity mitogen-activated protein kinase kinase 3 isoform X1 [K04432; EC 2.7.12.2]
  MAPK11 (105511987): mitogen-activated protein kinase 11 [K04441; EC 2.7.11.24]
  MAPK12 (105512012): mitogen-activated protein kinase 12 [K04441; EC 2.7.11.24]
  MAPK14 (105514175): mitogen-activated protein kinase 14 isoform X1 [K04441; EC 2.7.11.24]
  MAPK13 (105514260): mitogen-activated protein kinase 13 [K04441; EC 2.7.11.24]
  ATF2 (105513158): cyclic AMP-dependent transcription factor ATF-2 isoform X1 [K04450]
  105506399: neuroendocrine secretory protein 55 [K04632]
  105506400: guanine nucleotide-binding protein G(s) subunit alpha isoform X1 [K04632]
  RPS6KB2 (105512091): ribosomal protein S6 kinase beta-2 [K04688; EC 2.7.11.1]
  RPS6KB1 (105520079): ribosomal protein S6 kinase beta-1 isoform X1 [K04688; EC 2.7.11.1]
  GCG (105515312): glucagon [K05259]
  ACTB (105523205): actin beta/gamma 1 [K05692]
  ACTG1 (105524675): actin beta/gamma 1 [K05692]
  105527739: actin beta/gamma 1 [K05692]
  CREB1 (105517357): cyclic AMP-responsive element-binding protein 1 isoform X1 [K05870]
  LIPE (105507879): hormone-sensitive lipase [K07188; EC 3.1.1.79]
  PRKAA2 (105511429): 5'-AMP-activated protein kinase catalytic subunit alpha-2 [K07198; EC 2.7.11.31]
  PRKAA1 (105513523): 5'-AMP-activated protein kinase catalytic subunit alpha-1 isoform X1 [K07198; EC 2.7.11.31]
  PRKAB1 (105502311): 5'-AMP-activated protein kinase, regulatory beta subunit [K07199]
  PRKAB2 (105518315): 5'-AMP-activated protein kinase, regulatory beta subunit [K07199]
  PRKAG3 (105504715): 5'-AMP-activated protein kinase, regulatory gamma subunit [K07200]
  PRKAG1 (105507639): 5'-AMP-activated protein kinase, regulatory gamma subunit [K07200]
  PRKAG2 (105511348): 5'-AMP-activated protein kinase, regulatory gamma subunit [K07200]
  PPARGC1A (105507234): alpha peroxisome proliferator-activated receptor gamma coactivator 1-alpha [K07202]
  MTOR (105507357): serine/threonine-protein kinase mTOR [K07203; EC 2.7.11.1]
  RPTOR (105505404): regulatory-associated protein of mTOR [K07204]
  TSC1 (105503993): hamartin isoform X1 [K07206]
  TSC2 (105526466): tuberin [K07207]
  RHEB (105511346): GTP-binding protein Rheb [K07208]
  PRKG1 (105509527): cGMP-dependent protein kinase 1 isoform X1 [K07376; EC 2.7.11.12]
  KRAS (105515217): GTPase KRas isoform X1 [K07827]
  105504520: GTPase NRas [K07828]
  NRAS (105505387): GTPase NRas [K07828]
  ADCY1 (105515072): adenylate cyclase type 1 [K08041; EC 4.6.1.1]
  ADCY2 (105510962): adenylate cyclase type 2 [K08042; EC 4.6.1.1]
  ADCY3 (105518129): adenylate cyclase type 3 [K08043; EC 4.6.1.1]
  ADCY4 (105503715): adenylate cyclase type 4 [K08044; EC 4.6.1.1]
  ADCY5 (105517990): adenylate cyclase type 5 isoform X1 [K08045; EC 4.6.1.1]
  ADCY6 (105507648): adenylate cyclase type 6 isoform X1 [K08046; EC 4.6.1.1]
  ADCY7 (105514953): adenylate cyclase type 7 isoform X1 [K08047; EC 4.6.1.1]
  ADCY8 (105509064): adenylate cyclase type 8 isoform X1 [K08048; EC 4.6.1.1]
  ADCY9 (105525627): adenylate cyclase type 9 [K08049; EC 4.6.1.1]
  MLST8 (105526414): target of rapamycin complex subunit LST8 [K08266]
  PPARG (105519098): peroxisome proliferator-activated receptor gamma [K08530]
  CPT1A (105512062): carnitine O-palmitoyltransferase 1, liver isoform [K08765; EC 2.3.1.21]
  CPT2 (105500687): carnitine O-palmitoyltransferase 2, mitochondrial [K08766; EC 2.3.1.21]
  PLIN1 (105516237): perilipin-1 [K08768]
  UCP1 (105521581): solute carrier family 25 (mitochondrial uncoupling protein), member 7 [K08769]
  NDUFAF3 (105509718): NADH dehydrogenase [ubiquinone] 1 alpha subcomplex assembly factor 3 [K09008]
  CREB5 (105509398): cyclic AMP-responsive element-binding protein 5 isoform X1 [K09047]
  CREB3L4 (105501991): cyclic AMP-responsive element-binding protein 3-like protein 4 isoform X1 [K09048]
  CREB3L2 (105511389): cyclic AMP-responsive element-binding protein 3-like protein 2 [K09048]
  CREB3L3 (105512935): cyclic AMP-responsive element-binding protein 3-like protein 3 [K09048]
  CREB3 (105517772): cyclic AMP-responsive element-binding protein 3 [K09048]
  CREB3L1 (105527110): cyclic AMP-responsive element-binding protein 3-like protein 1 [K09048]
  ADCY10 (105505542): adenylate cyclase type 10 isoform X1 [K11265; EC 4.6.1.1]
  ACTL6A (105523713): actin-like protein 6A [K11340]
  NDUFB11 (105509465): NADH dehydrogenase [ubiquinone] 1 beta subcomplex subunit 11, mitochondrial isoform X1 [K11351]
  NDUFA12 (105506000): NADH dehydrogenase [ubiquinone] 1 alpha subcomplex subunit 12 isoform X1 [K11352]
  NDUFA13 (105500378): LOW QUALITY PROTEIN: NADH dehydrogenase [ubiquinone] 1 alpha subcomplex subunit 13 [K11353]
  SIRT6 (105512833): NAD-dependent protein deacetylase sirtuin-6 isoform X1 [K11416; EC 2.3.1.286]
  KDM1A (105514283): lysine-specific histone demethylase 1A [K11450; EC 1.14.99.66]
  SMARCA4 (105520851): SWI/SNF-related matrix-associated actin-dependent regulator of chromatin subfamily A member 2/4 [K11647; EC 5.6.2.-]
  SMARCA2 (105522086): SWI/SNF-related matrix-associated actin-dependent regulator of chromatin subfamily A member 2/4 [K11647; EC 5.6.2.-]
  SMARCB1 (105525279): SWI/SNF-related matrix-associated actin-dependent regulator of chromatin subfamily B member 1 [K11648]
  SMARCC2 (105500612): SWI/SNF-related matrix-associated actin-dependent regulator of chromatin subfamily C [K11649]
  SMARCC1 (105509824): SWI/SNF-related matrix-associated actin-dependent regulator of chromatin subfamily C [K11649]
  SMARCD1 (105507605): SWI/SNF-related matrix-associated actin-dependent regulator of chromatin subfamily D [K11650]
  SMARCD3 (105511342): SWI/SNF-related matrix-associated actin-dependent regulator of chromatin subfamily D [K11650]
  SMARCD2 (105515978): SWI/SNF-related matrix-associated actin-dependent regulator of chromatin subfamily D [K11650]
  SMARCE1 (105503089): SWI/SNF-related matrix-associated actin-dependent regulator of chromatin subfamily E member 1 [K11651]
  ACTL6B (105513098): actin-like protein 6B [K11652]
  ARID1B (105519414): AT-rich interactive domain-containing protein 1 [K11653]
  ARID1A (105521368): AT-rich interactive domain-containing protein 1 [K11653]
  NPR1 (105501981): atrial natriuretic peptide receptor 1 [K12323; EC 4.6.1.2]
  NPPA (105507367): natriuretic peptide A [K12334]
  NPPB (105507374): natriuretic peptide B [K12335]
  FRS2 (105502671): fibroblast growth factor receptor substrate 2 [K12461]
  SLC25A20 (105509722): solute carrier family 25 (mitochondrial carnitine/acylcarnitine transporter), member 20 [K15109]
  KDM3B (105506978): lysine-specific demethylase 3B isoform X1 [K15601; EC 1.14.11.65]
  KDM3A (105527790): lysine-specific demethylase 3A [K15601; EC 1.14.11.65]
  AKT1S1 (105514750): proline-rich AKT1 substrate 1 isoform X1 [K16184]
  BMP8B (105521168): bone morphogenetic protein 8 [K16622]
  105521177: bone morphogenetic protein 8 [K16622]
  PNPLA2 (105503281): patatin-like phospholipase domain-containing protein 2 [K16816; EC 3.1.1.3]
  105501277: mitochondrial inner membrane protein COX18 [K17797]
  NDUFAF1 (105522227): NADH dehydrogenase [ubiquinone] 1 alpha subcomplex assembly factor 1 [K18159]
  NDUFAF2 (105519029): NADH dehydrogenase [ubiquinone] 1 alpha subcomplex assembly factor 2 [K18160]
  NDUFAF4 (105521123): NADH dehydrogenase [ubiquinone] 1 alpha subcomplex assembly factor 4 [K18161]
  NDUFAF5 (105527227): NADH dehydrogenase [ubiquinone] 1 alpha subcomplex assembly factor 5 [K18162; EC 2.1.1.-]
  NDUFAF6 (105508201): NADH dehydrogenase [ubiquinone] 1 alpha subcomplex assembly factor 6 [K18163]
  NDUFAF7 (105507472): NADH dehydrogenase [ubiquinone] 1 alpha subcomplex assembly factor 7 [K18164]
  105523793: cytochrome c oxidase assembly factor 1 [K18173]
  105502986: cytochrome c oxidase assembly factor 3, animal type [K18175]
  105519608: cytochrome c oxidase assembly factor 4 [K18177]
  105522131: cytochrome c oxidase assembly factor 5 [K18178]
  105507289: cytochrome c oxidase assembly factor 6 [K18179]
  105500678: cytochrome c oxidase assembly factor 7 [K18180]
  105517214: cytochrome c oxidase assembly protein subunit 16 [K18182]
  105522414: cytochrome c oxidase assembly protein subunit 19 [K18183]
  PRKG2 (105511587): cGMP-dependent protein kinase 2 isoform X1 [K19477; EC 2.7.11.12]
  CPT1B (105511975): carnitine O-palmitoyltransferase 1, muscle isoform [K19523; EC 2.3.1.21]
  CPT1C (105514759): carnitine O-palmitoyltransferase 1, brain isoform isoform X1 [K19524; EC 2.3.1.21]
  DPF3 (105517195): zinc finger protein neuro-d4/cer-d4 [K22198]
  DPF1 (105519123): zinc finger protein neuro-d4/cer-d4 [K22198]
  KLB (105516779): beta-klotho [K22404]
  PRDM16 (105522340): PR domain zinc finger protein 16 [K22410; EC 2.1.1.367]
  ZNF516 (105516672): zinc finger protein 516 [K22411]
  FGF21 (105514795): fibroblast growth factor 21 [K22429]
  NDUFAF8 (105524375): NADH dehydrogenase [ubiquinone] 1 alpha subcomplex assembly factor 8 [K24726]
